Protein lipoylation via exogenous pathway in Xenopus tropicalis

Class: Protein modification. Proteins placed by automatic annotation (unreviewed entries).

Sub-pathway: protein N(6)-(lipoyl)lysine from lipoate
Step 2 of 2: lipoyl amidotransferase (EC 2.3.1.200). Genes: lipt1 (A8WH00)
  N(6)-[(R)-lipoyl]-L-lysyl-[glycine-cleavage complex H protein] + L-lysyl-[lipoyl-carrier protein] = L-lysyl-[glycine-cleavage complex H protein] + N(6)-[(R)-lipoyl]-L-lysyl-[lipoyl-carrier protein] [RHEA:16413]
  (R)-lipoyl-5'-AMP + L-lysyl-[lipoyl-carrier protein] = N(6)-[(R)-lipoyl]-L-lysyl-[lipoyl-carrier protein] + AMP + 2 H(+) [RHEA:20473]

Not placed at a step:
Other members. Genes: lipt1 (A0A8J0Q9R1)
